Staphyloxanthin biosynthesis in Acetobacterium bakii

Class: Carotenoid biosynthesis. Proteins placed by automatic annotation (unreviewed entries).

Other members. Genes: AKG39_09965 (A0A0L6U0G3)
